# C5-Branched dibasic acid metabolism - Malassezia restricta
KEGG pathway mrt00660
Organism: Malassezia restricta (Eukaryotes > Fungi > Basidiomycetes > Malasseziomycetes)
Genes are placed on KEGG's reference pathway by orthology. The organism may not use every step.
Class: Metabolism > Carbohydrate metabolism

Reactions:
- D-erythro-3-Methylmalate <=> 2-Oxobutanoate. 2-Oxobutanoate + CO2 + NADH + H+ <=> D-erythro-3-Methylmalate + NAD+ (R00994, EC 1.1.1.85). Catalysed by 3-isopropylmalate dehydrogenase: MRET_2568.
- Pyruvate => (S)-2-Acetolactate. (S)-2-Acetolactate + CO2 <=> 2 Pyruvate (R00226, EC 2.2.1.6). Catalysed by acetolactate synthase I/II/III large subunit: MRET_3985; acetolactate synthase I/III small subunit: MRET_2530.
- (3S)-Citramalyl-CoA <=> Pyruvate. (3S)-Citramalyl-CoA <=> Acetyl-CoA + Pyruvate (R00237, EC 4.1.3.25). Catalysed by (S)-citramalyl-CoA lyase: MRET_2061.
